Organism: Pisum sativum
Source: MapMan bin assignment (PLAZA 5.0)

De novo biosynthesis (12):
Psat0s1718g0040, Psat1g130560, Psat2g012520, Psat4g111640, Psat4g185840, Psat5g063800, Psat5g219440, Psat5g277200, Psat6g163400, Psat6g233800, Psat7g089200, Psat7g169200

Salvage pathway (7):
Psat0s2154g0120, Psat0s3053g0120, Psat1g082160, Psat2g005920, Psat5g166040, Psat7g240200, Psat7g264200

Phosphotransfers (3):
Psat7g149520, Psat7g047480, Psat4g218800

Catabolism (14):
Psat0s4007g0120, Psat0s6670g0080, Psat1g029560, Psat1g050280, Psat2g020840, Psat3g121720, Psat3g133040, Psat5g152480, Psat6g063440, Psat6g171600, Psat7g020200, Psat7g051720, Psat7g101160, Psat7g227760

MapMan bin: Nucleotide metabolism > pyrimidines
Identifier: 6.2
Parent bin: Nucleotide metabolism
Child terms with annotated genes: Nucleotide metabolism > pyrimidines > de novo biosynthesis (12); Nucleotide metabolism > pyrimidines > salvage pathway (7); Nucleotide metabolism > pyrimidines > phosphotransfers (3); Nucleotide metabolism > pyrimidines > catabolism (14)
